Sulfur metabolism - Agathobaculum sp. NTUH-O15-33
KEGG pathway agat00920
Organism: Agathobaculum sp. NTUH-O15-33 (Prokaryotes > Bacteria > Clostridia > Agathobaculum)
Projected from a reference pathway through KEGG orthologs, so not all of it need apply to this organism.
Class: Metabolism > Energy metabolism

[Cysteine biosynthesis, serine => cysteine (module M00021, complete in this genome)]
1) L-Serine => O-Acetyl-L-serine. L-Serine + Acetyl-CoA <=> O-Acetyl-L-serine + CoA (R00586, EC 2.3.1.30). Catalysed by serine O-acetyltransferase: epsC (RWV98_18205).
2) O-Acetyl-L-serine + Hydrogen sulfide => L-Cysteine. O-Acetyl-L-serine + Hydrogen sulfide <=> L-Cysteine + Acetate (R00897, EC 2.5.1.47). Catalysed by cysteine synthase: cysK (RWV98_06230), cysK (RWV98_07925).

[Further reactions]
  3'-Phosphoadenylyl sulfate => Adenylyl sulfate. 3'-Phosphoadenylyl sulfate + H2O <=> Adenylyl sulfate + Orthophosphate (R00508, EC 3.1.3.7). Catalysed by bifunctional oligoribonuclease and PAP phosphatase NrnA: RWV98_03455.
  L-Homoserine => O-Succinyl-L-homoserine. Succinyl-CoA + L-Homoserine <=> CoA + O-Succinyl-L-homoserine (R01777, EC 2.3.1.46). Catalysed by homoserine O-succinyltransferase/O-acetyltransferase: metA (RWV98_10910).

[Other genes on the map]
  RWV98_13180: ABC transporter permease [K15554]
  RWV98_13175: ABC transporter ATP-binding protein [K15555; EC 7.6.2.14]

[Modules complete in this genome]
  Cysteine biosynthesis, serine => cysteine (M00021)
